# Chromatin organisation > post-translational histone modification > PRC1 bifunctional histone ubiquitination and methylation reader complex > core components

Organism: Arabidopsis thaliana
Source: MapMan bin assignment (MapMan store resource 532)

Chromatin organisation > post-translational histone modification > PRC1 bifunctional histone ubiquitination and methylation reader complex > core components > modification writer component BMI1 (3):
- AT3G23060 (RING/U-box superfamily protein)
- DRIP1 (DREB2A-interacting protein 1)
- DRIP2 (DREB2A-interacting protein 2)

Chromatin organisation > post-translational histone modification > PRC1 bifunctional histone ubiquitination and methylation reader complex > core components > modification writer component RING1 (2):
- RING1B (RING 1B)
- RING1A (RING 1A)

Chromatin organisation > post-translational histone modification > PRC1 bifunctional histone ubiquitination and methylation reader complex > core components > LHP1 modification reader activity (3):
- AT3G42660 (transducin family protein / WD-40 repeat family protein)
- AT4G08455 (BTB/POZ domain-containing protein)
- TFL2 (uncharacterized protein)

Identifier: 12.3.4.1
Parent bin: Chromatin organisation > post-translational histone modification > PRC1 bifunctional histone ubiquitination and methylation reader complex
Child terms with annotated genes: Chromatin organisation > post-translational histone modification > PRC1 bifunctional histone ubiquitination and methylation reader complex > core components > modification writer component BMI1 (3); Chromatin organisation > post-translational histone modification > PRC1 bifunctional histone ubiquitination and methylation reader complex > core components > modification writer component RING1 (2); Chromatin organisation > post-translational histone modification > PRC1 bifunctional histone ubiquitination and methylation reader complex > core components > LHP1 modification reader activity (3)
